Organism: Cucumis sativus L.
Source: MapMan bin assignment (PLAZA 5.0)

Synthase (2):
CsaV3_1G032890, CsaV3_4G032820

Phosphatase (8):
CsaV3_1G022900, CsaV3_3G003030, CsaV3_3G016150, CsaV3_3G022020, CsaV3_4G004750, CsaV3_6G045560, CsaV3_UNG144090, CsaV3_UNG213460

Trehalase (1):
CsaV3_5G002020

MapMan bin: Carbohydrate metabolism > trehalose metabolism
Identifier: 3.3
Parent bin: Carbohydrate metabolism
Child terms with annotated genes: Carbohydrate metabolism > trehalose metabolism > trehalose-6-phosphate synthase (2); Carbohydrate metabolism > trehalose metabolism > trehalose-6-phosphate phosphatase (8); Carbohydrate metabolism > trehalose metabolism > trehalase (1)
